Urea degradation in Massariosphaeria phaeospora

Class: Nitrogen metabolism. Proteins placed by automatic annotation (unreviewed entries).

Sub-pathway: CO(2) and NH(3) from urea (urease route)
Step 1 of 1: urease (EC 3.5.1.5). Genes: BDV95DRAFT_118749 (A0A7C8MJJ5)
  urea + 2 H2O + H(+) = hydrogencarbonate + 2 NH4(+) [RHEA:20557]
